Isopentenyl diphosphate biosynthesis via mevalonate pathway in Lepeophtheirus salmonis

Class: Isoprenoid biosynthesis. Proteins placed by automatic annotation (unreviewed entries).

Sub-pathway: isopentenyl diphosphate from (R)-mevalonate
Step 1 of 3: mevalonate kinase (EC 2.7.1.36). Genes: LSAA_8278 (A0A7R8H6U2)
  (R)-mevalonate + ATP = (R)-5-phosphomevalonate + ADP + H(+) [RHEA:17065]

Not placed at a step:
Other members. Genes: PMVK (D3PFW9), LSAA_7568 (A0A7R8H6I9), LSAA_15268 (A0A7R8HEQ1)
